Organism: Virgibacillus profundi. Proteins placed by automatic annotation (unreviewed entries).

Sub-pathway: D-glyceraldehyde 3-phosphate and glycerone phosphate from D-glucose
Step 2 of 4: glucose-6-phosphate isomerase (EC 5.3.1.9). Genes: pgi (CIL05_15890, A0A2A2IAK6)
  alpha-D-glucose 6-phosphate = beta-D-fructose 6-phosphate [RHEA:11816]
Step 3 of 4: 6-phosphofructokinase (EC 2.7.1.11). Genes: pfkA (CIL05_07960, A0A2A2IFG2)
  beta-D-fructose 6-phosphate + ATP = beta-D-fructose 1,6-bisphosphate + ADP + H(+) [RHEA:16109]
Step 4 of 4: fructose-bisphosphate aldolase (EC 4.1.2.13). Genes: fda (CIL05_18190, A0A2A2I8Z4)
  beta-D-fructose 1,6-bisphosphate = D-glyceraldehyde 3-phosphate + dihydroxyacetone phosphate [RHEA:14729]

Sub-pathway: D-glyceraldehyde 3-phosphate from glycerone phosphate
Step 1 of 1: triose-phosphate isomerase (EC 5.3.1.1). Genes: tpiA (CIL05_15055, A0A2A2IC12)
  D-glyceraldehyde 3-phosphate = dihydroxyacetone phosphate [RHEA:18585]

Sub-pathway: pyruvate from D-glyceraldehyde 3-phosphate
Step 2 of 5: phosphoglycerate kinase (EC 2.7.2.3). Genes: pgk (CIL05_15050, A0A2A2IAL2)
  (2R)-3-phosphoglycerate + ATP = (2R)-3-phospho-glyceroyl phosphate + ADP [RHEA:14801]
Step 3 of 5: phosphoglycerate mutase (2,3-diphosphoglycerate-dependent) (EC 5.4.2.11); phosphoglycerate mutase (2,3-diphosphoglycerate-independent) (EC 5.4.2.12). Genes: gpmI (CIL05_15060, A0A2A2IBF1)
  (2R)-2-phosphoglycerate = (2R)-3-phosphoglycerate [RHEA:15901]
Step 4 of 5: phosphopyruvate hydratase (EC 4.2.1.11). Genes: eno (CIL05_15065, A0A2A2IBU6)
  (2R)-2-phosphoglycerate = phosphoenolpyruvate + H2O [RHEA:10164]
Step 5 of 5: pyruvate kinase (EC 2.7.1.40). Genes: pyk (CIL05_07965, A0A2A2IGA0)
  pyruvate + ATP = phosphoenolpyruvate + ADP + H(+) [RHEA:18157]

Pathway: glycolysis (carbohydrate degradation) in Virgibacillus profundi.
